Protein modification > phosphorylation > protein aspartate phosphatase superfamily
Triticum turgidum, MapMan bin assignment (PLAZA 5.0)

Identifier: 18.4.26
Parent bin: Protein modification > phosphorylation
Child terms with annotated genes: Protein modification > phosphorylation > protein aspartate phosphatase superfamily > FCP phosphatase families (33); Protein modification > phosphorylation > protein aspartate phosphatase superfamily > phosphatase (EYA) (2)

Protein modification > phosphorylation > protein aspartate phosphatase superfamily > FCP phosphatase families (33):
TRITD1Av1G194480, TRITD3Av1G221380, TRITD1Bv1G143460, TRITD3Av1G214710, TRITD1Bv1G185220, TRITD3Bv1G140960, TRITD4Bv1G083120, TRITD2Bv1G146850, TRITD3Bv1G133760, TRITD3Bv1G210290, TRITD4Av1G081590, TRITD6Bv1G137970, TRITD4Av1G214090, TRITD2Av1G147340, TRITD3Bv1G208580, TRITD6Bv1G051890, TRITD5Av1G205040, TRITD3Av1G162580, TRITD3Bv1G215430, TRITD3Av1G192720, TRITD3Av1G150990, TRITD2Bv1G184360, TRITD3Bv1G199280, TRITD2Av1G178490, TRITD3Av1G229430,
TRITD2Bv1G128890, TRITD1Av1G156860, TRITD2Av1G222270, TRITD6Av1G039250, TRITD6Av1G151940, TRITD5Bv1G246190, TRITD3Bv1G175110, TRITD1Av1G179240

Protein modification > phosphorylation > protein aspartate phosphatase superfamily > phosphatase (EYA) (2):
TRITD4Av1G256450, TRITD7Av1G006250
